Coenzyme A biosynthesis in Rhodococcus coprophilus

Class: Cofactor biosynthesis. Proteins placed by automatic annotation (unreviewed entries).

Sub-pathway: CoA from (R)-pantothenate
Step 1 of 5: pantothenate kinase (EC 2.7.1.33). Genes: coaX (NCTC10994_02199, A0A2X4U004), coaA_1 (NCTC10994_01568, A0A2X4X1T8)
  (R)-pantothenate + ATP = (R)-4'-phosphopantothenate + ADP + H(+) [RHEA:16373]
Step 3 of 5: phosphopantothenoylcysteine decarboxylase (EC 4.1.1.36); phosphopantothenate--cysteine ligase (CTP) (EC 6.3.2.5). Genes: coaBC (NCTC10994_00647, A0A2X4WXP2)
  N-[(R)-4-phosphopantothenoyl]-L-cysteine + H(+) = (R)-4'-phosphopantetheine + CO2 [RHEA:16793]
  (R)-4'-phosphopantothenate + L-cysteine + CTP = N-[(R)-4-phosphopantothenoyl]-L-cysteine + CMP + diphosphate + H(+) [RHEA:19397]
Step 4 of 5: pantetheine-phosphate adenylyltransferase (EC 2.7.7.3). Genes: coaD (NCTC10994_01015, A0A2X4U9K5)
  (R)-4'-phosphopantetheine + ATP + H(+) = 3'-dephospho-CoA + diphosphate [RHEA:19801]
Step 5 of 5: dephospho-CoA kinase (EC 2.7.1.24). Genes: coaE (NCTC10994_00236, A0A2X4TMT8)
  3'-dephospho-CoA + ATP = ADP + CoA + H(+) [RHEA:18245]
